# Pantothenate and CoA biosynthesis - Helicovermis profundi
KEGG pathway hprf00770
Organism: Helicovermis profundi (Prokaryotes > Bacteria > Clostridia > Helicovermis)
Genes are placed on KEGG's reference pathway by orthology. The organism may not use every step.
Class: Metabolism > Metabolism of cofactors and vitamins

## Coenzyme A biosynthesis, pantothenate => CoA (module M00120, complete in this genome)
Step 1: Pantothenate => D-4'-Phosphopantothenate. ATP + Pantothenate <=> ADP + D-4'-Phosphopantothenate (R03018, EC 2.7.1.33). Catalysed by type III pantothenate kinase: HLPR_25010.
Step 2: D-4'-Phosphopantothenate => (R)-4'-Phosphopantothenoyl-L-cysteine. CTP + D-4'-Phosphopantothenate + L-Cysteine <=> CMP + Diphosphate + (R)-4'-Phosphopantothenoyl-L-cysteine (R04231, EC 6.3.2.5). Catalysed by phosphopantothenoylcysteine decarboxylase / phosphopantothenate---cysteine ligase: coaBC (HLPR_18010).
Step 3: (R)-4'-Phosphopantothenoyl-L-cysteine => Pantetheine 4'-phosphate. (R)-4'-Phosphopantothenoyl-L-cysteine <=> Pantetheine 4'-phosphate + CO2 (R03269, EC 4.1.1.36). Catalysed by phosphopantothenoylcysteine decarboxylase / phosphopantothenate---cysteine ligase: coaBC.
Step 4: Pantetheine 4'-phosphate <=> Dephospho-CoA. ATP + Pantetheine 4'-phosphate <=> Diphosphate + Dephospho-CoA (R03035, EC 2.7.7.3). Catalysed by pantetheine-phosphate adenylyltransferase: coaD (HLPR_17860).
Step 5: Dephospho-CoA => CoA. ATP + Dephospho-CoA <=> ADP + CoA (R00130, EC 2.7.1.24). Catalysed by dephospho-CoA kinase: coaE (HLPR_15040).

## Pantothenate biosynthesis, valine/L-aspartate => pantothenate (module M00119, partly present)
Step 1: L-Valine <=> 3-Methyl-2-oxobutanoic acid. L-Valine + 2-Oxoglutarate <=> 3-Methyl-2-oxobutanoic acid + L-Glutamate (R01214, EC 2.6.1.42). Catalysed by branched-chain amino acid aminotransferase: HLPR_06520, ilvE (HLPR_09260).
Step 2: 3-Methyl-2-oxobutanoic acid => 2-Dehydropantoate. 5,10-Methylenetetrahydrofolate + 3-Methyl-2-oxobutanoic acid + H2O <=> Tetrahydrofolate + 2-Dehydropantoate (R01226, EC 2.1.2.11). Catalysed by 3-methyl-2-oxobutanoate hydroxymethyltransferase: panB (HLPR_08230).
Step 3: 2-Dehydropantoate <=> (R)-Pantoate. Reaction R02472. No gene is listed for this step.
Step 4: New starting compound: L-Aspartate => beta-Alanine. L-Aspartate <=> beta-Alanine + CO2 (R00489, EC 4.1.1.11). Catalysed by aspartate 1-decarboxylase: HLPR_08250.
Step 5: (R)-Pantoate + beta-Alanine => Pantothenate. ATP + (R)-Pantoate + beta-Alanine <=> AMP + Diphosphate + Pantothenate (R02473, EC 6.3.2.1). Catalysed by pantoate--beta-alanine ligase: panC (HLPR_08240).

## Further reactions
* 3-Aminopropanal => beta-Alanine. 3-Aminopropanal + NAD+ + H2O <=> beta-Alanine + NADH + H+ (R00904, EC 1.2.1.3). Catalysed by aldehyde dehydrogenase (NAD+): HLPR_12650.
* CoA + Apo-[acyl-carrier protein] => Acyl-carrier protein + Adenosine 3',5'-bisphosphate. CoA + Apo-[acyl-carrier protein] <=> Adenosine 3',5'-bisphosphate + Acyl-carrier protein (R01625, EC 2.7.8.7). Catalysed by holo-[acyl-carrier protein] synthase: acpS (HLPR_05870).
* Pyruvate => (S)-2-Acetolactate. (S)-2-Acetolactate + CO2 <=> 2 Pyruvate (R00226, EC 2.2.1.6). Catalysed by acetolactate synthase I/II/III large subunit: ilvB (HLPR_06090), HLPR_06500; acetolactate synthase I/III small subunit: ilvN (HLPR_06490).
* (S)-2-Acetolactate => (R)-2,3-Dihydroxy-3-methylbutanoate. (R)-2,3-Dihydroxy-3-methylbutanoate + NADP+ <=> (S)-2-Acetolactate + NADPH + H+ (R04439, EC 1.1.1.86). Catalysed by ketol-acid reductoisomerase: ilvC (HLPR_06070).
* (R)-2,3-Dihydroxy-3-methylbutanoate => 3-Methyl-2-oxobutanoic acid. (R)-2,3-Dihydroxy-3-methylbutanoate <=> 3-Methyl-2-oxobutanoic acid + H2O (R04441, EC 4.2.1.9). Catalysed by dihydroxy-acid dehydratase: ilvD (HLPR_06080).
* Pantetheine => Pantetheine 4'-phosphate. ATP + Pantetheine <=> ADP + Pantetheine 4'-phosphate (R02971, EC 2.7.1.33). Catalysed by type III pantothenate kinase: HLPR_25010.
* N-((R)-Pantothenoyl)-L-cysteine => (R)-4'-Phosphopantothenoyl-L-cysteine. ATP + N-((R)-Pantothenoyl)-L-cysteine <=> ADP + (R)-4'-Phosphopantothenoyl-L-cysteine (R04391, EC 2.7.1.33). Catalysed by type III pantothenate kinase: HLPR_25010.

## Modules complete in this genome
* Valine/isoleucine biosynthesis, pyruvate => valine / 2-oxobutanoate => isoleucine (M00019)
* Coenzyme A biosynthesis, pantothenate => CoA (M00120)
